Organism: Bradyrhizobium australiense. Proteins placed by automatic annotation (unreviewed entries).

Sub-pathway: CDP-diacylglycerol from sn-glycerol 3-phosphate
Step 3 of 3: phosphatidate cytidylyltransferase (EC 2.7.7.41). Genes: HCN58_27540 (A0A7Y4GWK4)
  a 1,2-diacyl-sn-glycero-3-phosphate + CTP + H(+) = a CDP-1,2-diacyl-sn-glycerol + diphosphate [RHEA:16229]

Pathway: CDP-diacylglycerol biosynthesis (phospholipid metabolism) in Bradyrhizobium australiense.
